One subsystem of EMBL GEMs Levyella massiliensis 9403326, a genome-scale metabolic model of Levyella massiliensis 9403326: 6 reactions and 4 genes.
The model file names no subsystems; reactions are grouped by the subsystem or pathway that their identifiers have in BiGG, VMH, KEGG or MetaCyc, so a group may be only a fragment of its pathway.

1. Nicotinate-mononucleotide adenylyltransferase, EC 6.3.5.1
   ATP + Deamino-NAD+ + L-Glutamine + H2O → AMP + L-Glutamate + H+ + NAD+ + Diphosphate  (cytosol)
   Genes: WP_084765316.1

2. Nicotinamide ribonucleotide phosphohydrolase, EC 3.1.3.5
   H2O + NMN → Phosphate + N Ribosylnicotinamide C11H15N2O5  (cytosol)
   Genes: WP_084765284.1

3. Purine nucleoside phosphorylase, EC 2.4.2.1
   Phosphate + N Ribosylnicotinamide C11H15N2O5 ⇌ H+ + Nicotinamide + Alpha-D-Ribose 1-phosphate  (cytosol)
   Genes: WP_019189615.1 or WP_019190329.1

4. Nucleotide phosphatase, EC 2.4.2.1
   H+ + Nicotinate + Alpha-D-Ribose 1-phosphate → Phosphate + Nicotinate D-ribonucleoside  (cytosol)
   Genes: WP_019189615.1

5. Nicotinate D-ribonucleotide synthase (ATP), EC 2.7.1.173
   ATP + Nicotinate D-ribonucleoside → ADP + H+ + Nicotinate D-ribonucleotide  (cytosol)

6. 5'-nucleotidase, EC 3.1.3.5
   H2O + Nicotinate D-ribonucleotide → Phosphate + Nicotinate D-ribonucleoside  (cytosol)
   Genes: WP_084765284.1

Genes: WP_084765316.1, WP_084765284.1, WP_019189615.1, WP_019190329.1

Subsystem: NAD Metabolism